One subsystem of EMBL GEMs Bacillus salsus IBRC M10078, a genome-scale metabolic model of Bacillus salsus IBRC M10078: 14 reactions and 21 genes.
The model file names no subsystems; reactions are grouped by the subsystem or pathway that their identifiers have in BiGG, VMH, KEGG or MetaCyc, so a group may be only a fragment of its pathway.

- L-Aspartate + ATP <=> 4-Phospho-L-aspartate + ADP in the cytosol. Aspartate kinase (EC 2.7.2.4), encoded by WP_090849046.1 or WP_090850174.1 or WP_090856118.1.
- L-Aspartate 4-semialdehyde + NADP+ + Phosphate <=> 4-Phospho-L-aspartate + H+ + NADPH in the cytosol. Aspartate-semialdehyde dehydrogenase (EC 1.2.1.11), encoded by WP_090850175.1.
- L-Allo-threonine + NADP+ <=> L-2-Amino-3-oxobutanoate + H+ + NADPH in the cytosol. L-allo-threonine dehydrogenase (EC 1.1.1.381), encoded by WP_090857668.1 or WP_090858212.1.
- L-Homoserine + NADP+ <=> L-Aspartate 4-semialdehyde + H+ + NADPH in the cytosol. Homoserine dehydrogenase (NADPH) (EC 1.1.1.3), encoded by WP_090858360.1.
- L-Aspartate 4-semialdehyde + Pyruvate => 2,3-Dihydrodipicolinate + H+ + 2 H2O in the cytosol. Dihydrodipicolinate synthase, encoded by WP_090850172.1 or WP_090858304.1 or WP_090858543.1.
- 2,3-Dihydrodipicolinate + H+ + NADPH => NADP+ + 2,3,4,5-Tetrahydrodipicolinate in the cytosol. Dihydrodipicolinate reductase (NADPH) (EC 1.3.1.26), encoded by WP_090852844.1.
- H2O + Succinyl-CoA + 2,3,4,5-Tetrahydrodipicolinate => CoA + N-Succinyl-2-L-amino-6-oxoheptanedioate in the cytosol. Tetrahydrodipicolinate succinylase (EC 2.3.1.117), encoded by WP_090857178.1.
- 2-Oxoglutarate + N-Succinyl-LL-2,6-diaminoheptanedioate <=> L-Glutamate + N-Succinyl-2-L-amino-6-oxoheptanedioate in the cytosol. Succinyldiaminopimelate transaminase (EC 2.6.1.17), encoded by WP_090852965.1.
- ATP + L-Homoserine => ADP + H+ + O-Phospho-L-homoserine in the cytosol. Homoserine kinase (EC 2.7.1.39), encoded by WP_090858367.1.
- H2O + O-Phospho-L-homoserine => Phosphate + L-Threonine in the cytosol. Threonine synthase (EC 4.2.3.1), encoded by WP_090858364.1 or WP_090858722.1.
- H2O + N-Succinyl-LL-2,6-diaminoheptanedioate => LL-2,6-Diaminoheptanedioate + Succinate in the cytosol. Succinyl-diaminopimelate desuccinylase (EC 3.5.1.18), encoded by WP_090849281.1 or WP_090857712.1.
- LL-2,6-Diaminoheptanedioate <=> Meso-2,6-Diaminoheptanedioate in the cytosol. Diaminopimelate epimerase (EC 5.1.1.7), encoded by WP_090858380.1.
- Meso-2,6-Diaminoheptanedioate + H+ => CO2 + L-Lysine in the cytosol. Diaminopimelate decarboxylase (EC 4.1.1.20), encoded by WP_090857588.1.
- H+ + L-Lysine => 1,5-Diaminopentane + CO2 in the cytosol. Lysine decarboxylase (EC 4.1.1.18), encoded by WP_090859589.1.

Subsystem: Threonine and Lysine Metabolism